# Peroxisome - Azospirillum sp. TSH100
KEGG pathway azs04146
Organism: Azospirillum sp. TSH100 (Prokaryotes > Bacteria > Alphaproteobacteria > Azospirillum)
Projected from a reference pathway through KEGG orthologs, so not all of it need apply to this organism.
Class: Cellular Processes > Transport and catabolism

## Genes
  E6C72_07590: CoA transferase [K01796; EC 5.1.99.4]
  E6C72_02730: long-chain fatty acid--CoA ligase [K01897; EC 6.2.1.3]
  E6C72_09560: long-chain fatty acid--CoA ligase [K01897; EC 6.2.1.3]
  E6C72_14230: long-chain fatty acid--CoA ligase [K01897; EC 6.2.1.3]
  nudC (E6C72_02790): NAD(+) diphosphatase [K03426; EC 3.6.1.22]
  E6C72_12565: malonyl-CoA decarboxylase [K01578; EC 4.1.1.9]
  E6C72_21925: MCD, Malonyl-CoA decarboxylase MCD [K01578; EC 4.1.1.9]
  E6C72_11610: NADP-dependent isocitrate dehydrogenase [K00031; EC 1.1.1.42]
  E6C72_11645: NADP-dependent isocitrate dehydrogenase [K00031; EC 1.1.1.42]
  E6C72_14275: hydroxymethylglutaryl-CoA lyase [K01640; EC 4.1.3.4]
  E6C72_15925: hydroxymethylglutaryl-CoA lyase [K01640; EC 4.1.3.4]
  E6C72_19420: catalase [K03781; EC 1.11.1.6]
  E6C72_02435: superoxide dismutase family protein [K04565; EC 1.15.1.1]
  E6C72_10475: superoxide dismutase [K04564; EC 1.15.1.1]
  E6C72_13085: long-chain fatty acid--CoA ligase
